7-cyano-7-deazaguanine biosynthesis in Dinghuibacter silviterrae

Class: Purine metabolism. Proteins placed by automatic annotation (unreviewed entries).

Member: 6-carboxytetrahydropterin synthase (EC 4.1.2.50). Genes: EDB95_3508 (A0A4R8DE99), EDB95_3509 (A0A4R8DEM9)
  7,8-dihydroneopterin 3'-triphosphate + H2O = 6-carboxy-5,6,7,8-tetrahydropterin + triphosphate + acetaldehyde + 2 H(+) [RHEA:27966]
Member: 7-carboxy-7-deazaguanine synthase (EC 4.3.99.3). Genes: queE (EDB95_3524, A0A4R8DDY3)
  6-carboxy-5,6,7,8-tetrahydropterin + H(+) = 7-carboxy-7-carbaguanine + NH4(+) [RHEA:27974]
